Pathway: Peptidoglycan biosynthesis - Pseudoalteromonas maricaloris DSM 15914
KEGG pathway pmaz00550
Organism: Pseudoalteromonas maricaloris DSM 15914 (Prokaryotes > Bacteria > other Gammaproteobacteria > Pseudoalteromonas)
Genes are placed on KEGG's reference pathway by orthology. The organism may not use every step.
Class: Metabolism > Glycan biosynthesis and metabolism

Peptidoglycan is a macromolecule made of long aminosugar strands cross-linked by short peptides. It forms the cell wall in bacteria surrounding the cytoplasmic membrane. The glycan strands are typically comprised of repeating N-acetylglucosamine (GlcNAc) and N-acetylmuramic acid (MurNAc) disaccharides. Each MurNAc is linked to a peptide of three to five amino acid residues. Disaccharide subunits are first assembled on the cytoplasmic side of the bacterial membrane on a polyisoprenoid anchor (lipid I and II). Polymerization of disaccharide subunits by transglycosylases and cross-linking of glycan strands by transpeptidases occur on the other side of the membrane. Bacterial cell wall biosynthesis inhibitors form a major class of antibiotics.

Reactions:
* UDP-N-acetyl-alpha-D-glucosamine => UDP-N-acetyl-3-(1-carboxyvinyl)-D-glucosamine. Phosphoenolpyruvate + UDP-N-acetyl-alpha-D-glucosamine <=> UDP-N-acetyl-3-(1-carboxyvinyl)-D-glucosamine + Orthophosphate (R00660, EC 2.5.1.7). Catalysed by UDP-N-acetylglucosamine 1-carboxyvinyltransferase: murA (R5H13_17180).
* UDP-N-acetyl-3-(1-carboxyvinyl)-D-glucosamine => UDP-N-acetylmuramate. UDP-N-acetylmuramate + NAD+ <=> UDP-N-acetyl-3-(1-carboxyvinyl)-D-glucosamine + NADH + H+ (R03191, EC 1.3.1.98). Catalysed by UDP-N-acetylmuramate dehydrogenase: murB (R5H13_01060).
* UDP-N-acetylmuramate => UDP-N-acetylmuramoyl-L-alanine. ATP + UDP-N-acetylmuramate + L-Alanine <=> ADP + Orthophosphate + UDP-N-acetylmuramoyl-L-alanine (R03193, EC 6.3.2.8). Catalysed by UDP-N-acetylmuramate--alanine ligase: murC (R5H13_02485).
* UDP-N-acetylmuramoyl-L-alanine => UDP-N-acetylmuramoyl-L-alanyl-D-glutamate. ATP + UDP-N-acetylmuramoyl-L-alanine + D-Glutamate <=> ADP + Orthophosphate + UDP-N-acetylmuramoyl-L-alanyl-D-glutamate (R02783, EC 6.3.2.9). Catalysed by UDP-N-acetylmuramoylalanine--D-glutamate ligase: murD (R5H13_02470).
* UDP-N-acetylmuramoyl-L-alanyl-gamma-D-glutamyl-L-lysine + D-Alanyl-D-alanine => UDPMurNAc(oyl-L-Ala-D-gamma-Glu-L-Lys-D-Ala-D-Ala). ATP + UDP-N-acetylmuramoyl-L-alanyl-gamma-D-glutamyl-L-lysine + D-Alanyl-D-alanine <=> ADP + Orthophosphate + UDPMurNAc(oyl-L-Ala-D-gamma-Glu-L-Lys-D-Ala-D-Ala) (R04573, EC 6.3.2.10). Catalysed by UDP-N-acetylmuramoyl-tripeptide--D-alanyl-D-alanine ligase: murF (R5H13_02460).
* UDPMurNAc(oyl-L-Ala-D-gamma-Glu-L-Lys-D-Ala-D-Ala) + di-trans,poly-cis-Undecaprenyl phosphate => MurAc(oyl-L-Ala-D-gamma-Glu-L-Lys-D-Ala-D-Ala)-diphospho-undecaprenol. UDPMurNAc(oyl-L-Ala-D-gamma-Glu-L-Lys-D-Ala-D-Ala) + di-trans,poly-cis-Undecaprenyl phosphate <=> UMP + MurAc(oyl-L-Ala-D-gamma-Glu-L-Lys-D-Ala-D-Ala)-diphospho-undecaprenol (R05629, EC 2.7.8.13). Catalysed by phospho-N-acetylmuramoyl-pentapeptide-transferase: mraY (R5H13_02465).
* MurAc(oyl-L-Ala-D-gamma-Glu-L-Lys-D-Ala-D-Ala)-diphospho-undecaprenol => Undecaprenyl-diphospho-N-acetylmuramoyl-(N-acetylglucosamine)-L-alanyl-gamma-D-glutamyl-L-lysyl-D-alanyl-D-alanine. MurAc(oyl-L-Ala-D-gamma-Glu-L-Lys-D-Ala-D-Ala)-diphospho-undecaprenol + UDP-N-acetyl-alpha-D-glucosamine <=> Undecaprenyl-diphospho-N-acetylmuramoyl-(N-acetylglucosamine)-L-alanyl-gamma-D-glutamyl-L-lysyl-D-alanyl-D-alanine + UDP (R05662, EC 2.4.1.227). Catalysed by UDP-N-acetylglucosamine--N-acetylmuramyl-(pentapeptide) pyrophosphoryl-undecaprenol N-acetylglucosamine transferase: murG (R5H13_02480).
* UDP-N-acetylmuramoyl-L-alanyl-D-glutamate => UDP-N-acetylmuramoyl-L-alanyl-gamma-D-glutamyl-meso-2,6-diaminopimelate. ATP + UDP-N-acetylmuramoyl-L-alanyl-D-glutamate + meso-2,6-Diaminoheptanedioate <=> ADP + Orthophosphate + UDP-N-acetylmuramoyl-L-alanyl-gamma-D-glutamyl-meso-2,6-diaminopimelate (R02788, EC 6.3.2.13). Catalysed by UDP-N-acetylmuramoyl-L-alanyl-D-glutamate--2,6-diaminopimelate ligase: murE (R5H13_02455).
* UDP-N-acetylmuramoyl-L-alanyl-gamma-D-glutamyl-meso-2,6-diaminopimelate + D-Alanyl-D-alanine => UDP-N-acetylmuramoyl-L-alanyl-D-glutamyl-6-carboxy-L-lysyl-D-alanyl-D-alanine. ATP + UDP-N-acetylmuramoyl-L-alanyl-gamma-D-glutamyl-meso-2,6-diaminopimelate + D-Alanyl-D-alanine <=> ADP + Orthophosphate + UDP-N-acetylmuramoyl-L-alanyl-D-glutamyl-6-carboxy-L-lysyl-D-alanyl-D-alanine (R04617, EC 6.3.2.10). Catalysed by UDP-N-acetylmuramoyl-tripeptide--D-alanyl-D-alanine ligase: murF.
* UDP-N-acetylmuramoyl-L-alanyl-D-glutamyl-6-carboxy-L-lysyl-D-alanyl-D-alanine + di-trans,poly-cis-Undecaprenyl phosphate => Undecaprenyl-diphospho-N-acetylmuramoyl-L-alanyl-D-glutamyl-meso-2,6-diaminopimeloyl-D-alanyl-D-alanine. UDP-N-acetylmuramoyl-L-alanyl-D-glutamyl-6-carboxy-L-lysyl-D-alanyl-D-alanine + di-trans,poly-cis-Undecaprenyl phosphate <=> UMP + Undecaprenyl-diphospho-N-acetylmuramoyl-L-alanyl-D-glutamyl-meso-2,6-diaminopimeloyl-D-alanyl-D-alanine (R05630, EC 2.7.8.13). Catalysed by phospho-N-acetylmuramoyl-pentapeptide-transferase: mraY.
* Undecaprenyl-diphospho-N-acetylmuramoyl-L-alanyl-D-glutamyl-meso-2,6-diaminopimeloyl-D-alanyl-D-alanine => Undecaprenyl-diphospho-N-acetylmuramoyl-(N-acetylglucosamine)-L-alanyl-D-glutamyl-meso-2,6-diaminopimeloyl-D-alanyl-D-alanine. Undecaprenyl-diphospho-N-acetylmuramoyl-L-alanyl-D-glutamyl-meso-2,6-diaminopimeloyl-D-alanyl-D-alanine + UDP-N-acetyl-alpha-D-glucosamine <=> Undecaprenyl-diphospho-N-acetylmuramoyl-(N-acetylglucosamine)-L-alanyl-D-glutamyl-meso-2,6-diaminopimeloyl-D-alanyl-D-alanine + UDP (R05032, EC 2.4.1.227). Catalysed by UDP-N-acetylglucosamine--N-acetylmuramyl-(pentapeptide) pyrophosphoryl-undecaprenol N-acetylglucosamine transferase: murG.
* UDP-N-acetyl-3-(1-carboxyvinyl)-D-glucosamine => UDP-N-acetylmuramate. UDP-N-acetylmuramate + NADP+ <=> UDP-N-acetyl-3-(1-carboxyvinyl)-D-glucosamine + NADPH + H+ (R03192, EC 1.3.1.98). Catalysed by UDP-N-acetylmuramate dehydrogenase: murB.
* D-Alanine <=> D-Alanyl-D-alanine. ATP + 2 D-Alanine <=> ADP + Orthophosphate + D-Alanyl-D-alanine (R01150, EC 6.3.2.4). Catalysed by D-alanine-D-alanine ligase: R5H13_02490.
* trans,trans-Farnesyl diphosphate => di-trans,poly-cis-Undecaprenyl diphosphate. trans,trans-Farnesyl diphosphate + 8 Isopentenyl diphosphate <=> di-trans,poly-cis-Undecaprenyl diphosphate + 8 Diphosphate (R06447, EC 2.5.1.31). Catalysed by undecaprenyl diphosphate synthase: R5H13_12115.
* di-trans,poly-cis-Undecaprenyl diphosphate => di-trans,poly-cis-Undecaprenyl phosphate. di-trans,poly-cis-Undecaprenyl diphosphate + H2O <=> di-trans,poly-cis-Undecaprenyl phosphate + Orthophosphate (R05627, EC 3.6.1.27). Catalysed by undecaprenyl-diphosphatase: R5H13_15275; undecaprenyl-diphosphatase: R5H13_01705.

Other genes on the map:
* R5H13_01775: PBP1A family penicillin-binding protein [K05366; EC 2.4.99.28, 3.4.16.4]
* mrcB (R5H13_14425): penicillin-binding protein 1B [K05365; EC 2.4.99.28, 3.4.16.4]
* mrdA (R5H13_14040): penicillin-binding protein 2 [K05515; EC 3.4.16.4]
* R5H13_02450: penicillin-binding transpeptidase domain-containing protein [K03587; EC 3.4.16.4]
* R5H13_14055: serine hydrolase [K07258; EC 3.4.16.4]
